# Carbohydrate metabolism > mannose metabolism > phosphosugar phosphatase

Organism: Elaeis guineensis
Source: MapMan bin assignment (PLAZA 5.0)

Genes assigned to this bin (3):
- p5.00_sc00002_p0125
- p5.00_sc00013_p0123
- p5.00_sc00122_p0011

Identifier: 3.6.4
Parent bin: Carbohydrate metabolism > mannose metabolism
